# Predicted complex ATG7-ULS1
Organism: Saccharomyces cerevisiae S288C
Complex Portal accession: CPX-27813

Components:
1. ATG7 (Ubiquitin-like modifier-activating enzyme ATG7, UniProt P38862)
2. ULS1 (ATP-dependent chromatin remodeler/ubiquitin-protein ligase E3 ULS1, UniProt Q08562)

Evidence: machine learning method evidence used in automatic assertion (ECO:0008004)